KBase model GCF_000022385.1: Phenylalanine metabolism
Organism: Saccharolobus islandicus L.S.2.15
3 reactions and 7 genes.
The model file names no subsystems; reactions are grouped by the subsystem or pathway that their identifiers have in BiGG, VMH, KEGG or MetaCyc, so a group may be only a fragment of its pathway.

reaction | equation | compartment | EC | gene rule | PMID
2-phenylacetamide amidohydrolase | H2O + H+ + 2-Phenylacetamide <=> NH3 + PACT | cytosol | 3.5.1.4 | LS215_RS08975 | -
(S)-3-hydroxyacyl-CoA:NAD+ oxidoreductase | NAD + 4 H+ + (3S)-3-Hydroxyadipyl-CoA <=> NADH + 3-Oxoadipyl-CoA | cytosol | 1.1.1.157, 1.1.1.35 | LS215_RS13000 and LS215_RS03815 and LS215_RS01625 and LS215_RS12605 | -
L-Phenylalanine:2-oxoglutarate aminotransferase | 2-Oxoglutarate + L-Phenylalanine <=> L-Glutamate + Phenylpyruvate | cytosol | 2.6.1.1, 2.6.1.5, 2.6.1.57 | hisC or LS215_RS10890 | -